Organism: Stappia albiluteola. Proteins placed by automatic annotation (unreviewed entries).

Member: glucose-6-phosphate isomerase (EC 5.3.1.9). Genes: pgi (H2509_08540, A0A839AE33)
  alpha-D-glucose 6-phosphate = beta-D-fructose 6-phosphate [RHEA:11816]
Member: triose-phosphate isomerase (EC 5.3.1.1). Genes: tpiA (H2509_05330, A0A839AC26)
  D-glyceraldehyde 3-phosphate = dihydroxyacetone phosphate [RHEA:18585]
Member: phosphoenolpyruvate carboxykinase (ATP) (EC 4.1.1.49). Genes: pckA (H2509_07510, A0A839ADT3)
  oxaloacetate + ATP = phosphoenolpyruvate + ADP + CO2 [RHEA:18617]
Member: pyruvate carboxylase (EC 6.4.1.1). Genes: pyc (H2509_16285, A0A839AFQ5)
  hydrogencarbonate + pyruvate + ATP = oxaloacetate + ADP + phosphate + H(+) [RHEA:20844]

Pathway: gluconeogenesis (carbohydrate biosynthesis) in Stappia albiluteola.
